# Bacterial secretion system - Deinococcus metallilatus
KEGG pathway dmb03070
Organism: Deinococcus metallilatus (Prokaryotes > Bacteria > Deinococcota > Deinococcus)
Derived from the reference map by orthology, which does not show that the pathway is active here.
Class: Environmental Information Processing > Membrane transport

## Genes
* E5F05_10215: TolC family protein [K12340]
* E5F05_19940: TolC family protein [K12340]
* secD (E5F05_14375): protein translocase subunit SecD [K12257]
* secE (E5F05_15770): preprotein translocase subunit SecE [K03073]
* secG (E5F05_12190): preprotein translocase subunit SecG [K03075]
* secY (E5F05_17745): preprotein translocase subunit SecY [K03076]
* E5F05_10145: membrane protein insertase YidC [K03217]
* secA (E5F05_12980): preprotein translocase subunit SecA [K03070; EC 7.4.2.8]
* ftsY (E5F05_11550): signal recognition particle-docking protein FtsY [K03110]
* ffh (E5F05_11330): signal recognition particle protein [K03106; EC 3.6.5.4]
* E5F05_08595: twin-arginine translocase TatA/TatE family subunit [K03116]
* E5F05_10645: twin-arginine translocase TatA/TatE family subunit [K03116]
* tatA (E5F05_11155): twin-arginine translocase TatA/TatE family subunit [K03116]
* tatC (E5F05_08590): twin-arginine translocase subunit TatC [K03118]
